UMP biosynthesis via de novo pathway in Moraxella lacunata

Class: Pyrimidine metabolism. Proteins placed by automatic annotation (unreviewed entries).

Sub-pathway: (S)-dihydroorotate from bicarbonate
Step 1 of 3: carbamoyl-phosphate synthase (glutamine-hydrolyzing) (EC 6.3.5.5); glutaminase (EC 3.5.1.2). Genes: carA (NCTC7911_01542, A0A1V4H1V5)
  hydrogencarbonate + L-glutamine + 2 ATP + H2O = carbamoyl phosphate + L-glutamate + 2 ADP + phosphate + 2 H(+) [RHEA:18633]
  L-glutamine + H2O = L-glutamate + NH4(+) [RHEA:15889]
Step 1 of 3: carbamoyl-phosphate synthase (glutamine-hydrolyzing) (EC 6.3.5.5); carbamoyl-phosphate synthase (ammonia) (EC 6.3.4.16). Genes: carB (NCTC7911_01547, A0A378QI38)
  hydrogencarbonate + L-glutamine + 2 ATP + H2O = carbamoyl phosphate + L-glutamate + 2 ADP + phosphate + 2 H(+) [RHEA:18633]
  hydrogencarbonate + NH4(+) + 2 ATP = carbamoyl phosphate + 2 ADP + phosphate + 2 H(+) [RHEA:18029]
Step 2 of 3: aspartate carbamoyltransferase (EC 2.1.3.2). Genes: pyrB (NCTC7911_01852, A0A378QHV9)
  carbamoyl phosphate + L-aspartate = N-carbamoyl-L-aspartate + phosphate + H(+) [RHEA:20013]
Step 3 of 3: dihydroorotase (EC 3.5.2.3). Genes: pyrC_1 (NCTC7911_01607, A0A378QH33)
  (S)-dihydroorotate + H2O = N-carbamoyl-L-aspartate + H(+) [RHEA:24296]

Sub-pathway: orotate from (S)-dihydroorotate (quinone route)
Step 1 of 1: dihydroorotate dehydrogenase (quinone) (EC 1.3.5.2). Genes: pyrD (NCTC7911_00942, A0A1V4H398)
  (S)-dihydroorotate + a quinone = orotate + a quinol [RHEA:30187]

Sub-pathway: UMP from orotate
Step 1 of 2: orotate phosphoribosyltransferase (EC 2.4.2.10). Genes: pyrE (NCTC7911_01819, A0A378QIW0)
  orotidine 5'-phosphate + diphosphate = orotate + 5-phospho-alpha-D-ribose 1-diphosphate [RHEA:10380]
Step 2 of 2: orotidine-5'-phosphate decarboxylase (EC 4.1.1.23). Genes: pyrF (NCTC7911_01249, A0A378QGI9)
  orotidine 5'-phosphate + H(+) = UMP + CO2 [RHEA:11596]
